Organism: Setaria italica
Source: MapMan bin assignment (PLAZA 5.0)

SNF1-related SnRK1 complex (13):
Seita.2G438900, Seita.9G424000, Seita.5G255500, Seita.9G442000, Seita.3G116100, Seita.3G168800, Seita.9G004700, Seita.5G305000, Seita.7G082200, Seita.3G196200, Seita.5G431400, Seita.5G237800, Seita.7G070300

SNF1-related (11):
Seita.1G190000 Seita.2G394500 Seita.3G003200 Seita.3G230400 Seita.3G369900 Seita.5G395400 Seita.7G100500 Seita.9G079800 Seita.9G169200 Seita.9G318200 Seita.9G379000

SNF1-related (27):
Seita.1G065400, Seita.1G079400, Seita.2G032200, Seita.2G206200, Seita.2G405500, Seita.2G432000, Seita.2G439100, Seita.3G053800, Seita.3G285000, Seita.4G221700, Seita.5G031200, Seita.5G145700, Seita.5G145900, Seita.5G190200, Seita.5G325400, Seita.5G325500, Seita.5G364100, Seita.6G163200, Seita.7G300300, Seita.7G311200, Seita.8G003400, Seita.8G014400, Seita.8G172100, Seita.9G411700, Seita.9G422900,
Seita.9G557900, Seita.J025400

Subgroup 4 (30):
Seita.5G369300 Seita.9G062400 Seita.7G197700 Seita.8G051500 Seita.8G021300 Seita.2G271700 Seita.3G211700 Seita.9G062700 Seita.9G135600 Seita.6G230300 Seita.9G341400 Seita.3G128600 Seita.1G379000 Seita.5G353900 Seita.2G039100 Seita.2G357800 Seita.5G231500 Seita.1G275600 Seita.7G312800 Seita.1G102100 Seita.7G213200 Seita.7G286900 Seita.9G043400 Seita.2G331100 Seita.3G362700
Seita.3G093600 Seita.2G111700 Seita.3G195400 Seita.8G051100 Seita.9G555600

Subgroup 5 (5):
Seita.2G392700, Seita.9G394000, Seita.2G408800, Seita.4G278800, Seita.9G194400

Subgroup 6 (3):
Seita.2G239800, Seita.4G016900, Seita.6G186000

PEP carboxylase (2):
Seita.1G358900, Seita.7G167900

Subgroup 8 (1):
Seita.3G197500

Subgroup 9 (1):
Seita.7G181800

MapMan bin: Protein modification > phosphorylation > CAMK protein kinase superfamily
Identifier: 18.4.5
Parent bin: Protein modification > phosphorylation
Child terms with annotated genes: Protein modification > phosphorylation > CAMK protein kinase superfamily > SNF1-related SnRK1 kinase complex (13); Protein modification > phosphorylation > CAMK protein kinase superfamily > SNF1-related protein kinase (SnRK2) (11); Protein modification > phosphorylation > CAMK protein kinase superfamily > SNF1-related protein kinase (SnRK3) (27); Protein modification > phosphorylation > CAMK protein kinase superfamily > protein kinase (CDPK) (30); Protein modification > phosphorylation > CAMK protein kinase superfamily > protein kinase (CRK) (5); Protein modification > phosphorylation > CAMK protein kinase superfamily > protein kinase (PEPRK) (3); Protein modification > phosphorylation > CAMK protein kinase superfamily > PEP carboxylase kinase (PPCK) (2); Protein modification > phosphorylation > CAMK protein kinase superfamily > protein kinase (CCaMK) (1); Protein modification > phosphorylation > CAMK protein kinase superfamily > protein kinase (GRIK) (1)
